Transport of unknown mechanism in Pantoea stewartii
Subsystem of Pantoea.stewartii_2_model (LanCong07/maize), a genome-scale metabolic model of Pantoea stewartii. It holds 4 reactions.
The model file names no subsystems; reactions are grouped by the subsystem or pathway that their identifiers have in BiGG, VMH, KEGG or MetaCyc, so a group may be only a fragment of its pathway.

Boundary reactions, extracellular space, both ways: 2-Oxoglutarate; (R)-Pantothenate; Succinate; Thiamin.